IMP biosynthesis via salvage pathway in Streptomyces violaceoruber

Class: Purine metabolism. Proteins placed by automatic annotation (unreviewed entries).

Sub-pathway: IMP from hypoxanthine
Step 1 of 1: hypoxanthine phosphoribosyltransferase (EC 2.4.2.8). Genes: B1H20_19705 (A0A1V0UM01)
  GMP + diphosphate = guanine + 5-phospho-alpha-D-ribose 1-diphosphate [RHEA:25424]
  IMP + diphosphate = hypoxanthine + 5-phospho-alpha-D-ribose 1-diphosphate [RHEA:17973]
